One subsystem of EMBL GEMs Nitratireductor indicus C115, a genome-scale metabolic model of Nitratireductor indicus C115: 113 reactions and 48 genes.
The model file names no subsystems; reactions are grouped by the subsystem or pathway that their identifiers have in BiGG, VMH, KEGG or MetaCyc, so a group may be only a fragment of its pathway.

reaction | equation | compartment | EC | gene rule | PMID
3-oxoacyl-[acyl-carrier-protein] reductase (n-C4:0) | Acetoacetyl-ACP + H+ + Nicotinamide adenine dinucleotide phosphate - reduced <=> (3R)-3-Hydroxyacyl-[acyl-carrier protein] + Nicotinamide adenine dinucleotide phosphate | cytosol | 1.1.1.100 | WP_009449345.1 or WP_009450251.1 or WP_009450834.1 or WP_009451424.1 or WP_009451966.1 or WP_009452885.1 | -
3-hydroxyacyl-[acyl-carrier-protein] dehydratase (n-C4:0) | (3R)-3-Hydroxyacyl-[acyl-carrier protein] => But-2-enoyl-[acyl-carrier protein] + H2O | cytosol | 4.2.1.58 | WP_009449432.1 or WP_009755889.1 | -
Enoyl-[acyl-carrier-protein] reductase (NADH) (n-C4:0) | But-2-enoyl-[acyl-carrier protein] + H+ + Nicotinamide adenine dinucleotide - reduced => Butyryl-ACP (n-C4:0ACP) + Nicotinamide adenine dinucleotide | cytosol | 2.3.1.- | WP_009449434.1 or WP_009451375.1 or WP_009452411.1 | -
3-oxoacyl-[acyl-carrier-protein] synthase (n-C6:0) | Butyryl-ACP (n-C4:0ACP) + H+ + Malonyl-[acyl-carrier protein] => 3-Oxohexanoyl-[acyl-carrier protein] + Acyl carrier protein + CO2 | cytosol | 2.3.1.86 | WP_009449433.1 or WP_009450158.1 or WP_009450249.1 or WP_009451037.1 or WP_040671926.1 | -
3-oxoacyl-[acyl-carrier-protein] reductase (n-C6:0) | 3-Oxohexanoyl-[acyl-carrier protein] + H+ + Nicotinamide adenine dinucleotide phosphate - reduced <=> (R)-3-Hydroxyhexanoyl-[acyl-carrier protein] + Nicotinamide adenine dinucleotide phosphate | cytosol | 2.3.1.86 | WP_009449345.1 or WP_009450251.1 or WP_009450834.1 or WP_009451424.1 or WP_009451966.1 or WP_009452885.1 | -
3-hydroxyacyl-[acyl-carrier-protein] dehydratase (n-C6:0) | (R)-3-Hydroxyhexanoyl-[acyl-carrier protein] => H2O + Trans-Hex-2-enoyl-[acyl-carrier protein] | cytosol | 4.2.1.59 | WP_009449432.1 or WP_009755889.1 | -
Enoyl-[acyl-carrier-protein] reductase (NADH) (n-C6:0) | H+ + Nicotinamide adenine dinucleotide - reduced + Trans-Hex-2-enoyl-[acyl-carrier protein] => Hexanoyl-ACP (n-C6:0ACP) + Nicotinamide adenine dinucleotide | cytosol | 2.3.1.- | WP_009449434.1 or WP_009451375.1 or WP_009452411.1 | -
3-oxoacyl-[acyl-carrier-protein] synthase (n-C8:0) | H+ + Hexanoyl-ACP (n-C6:0ACP) + Malonyl-[acyl-carrier protein] => 3-Oxooctanoyl-[acyl-carrier protein] + Acyl carrier protein + CO2 | cytosol | 2.3.1.86 | WP_009449433.1 or WP_009450158.1 or WP_009450249.1 or WP_009451037.1 or WP_040671926.1 | -
3-oxoacyl-[acyl-carrier-protein] reductase (n-C8:0) | 3-Oxooctanoyl-[acyl-carrier protein] + H+ + Nicotinamide adenine dinucleotide phosphate - reduced <=> (R)-3-Hydroxyoctanoyl-[acyl-carrier protein] + Nicotinamide adenine dinucleotide phosphate | cytosol | 2.3.1.86 | WP_009449345.1 or WP_009450251.1 or WP_009450834.1 or WP_009451424.1 or WP_009451966.1 or WP_009452885.1 | -
3-hydroxyacyl-[acyl-carrier-protein] dehydratase (n-C8:0) | (R)-3-Hydroxyoctanoyl-[acyl-carrier protein] => H2O + Trans-Oct-2-enoyl-[acyl-carrier protein] | cytosol | 4.2.1.59 | WP_009449432.1 or WP_009755889.1 | -
Enoyl-[acyl-carrier-protein] reductase (NADH) (n-C8:0) | H+ + Nicotinamide adenine dinucleotide - reduced + Trans-Oct-2-enoyl-[acyl-carrier protein] => Nicotinamide adenine dinucleotide + Octanoyl-ACP (n-C8:0ACP) | cytosol | 2.3.1.- | WP_009449434.1 or WP_009451375.1 or WP_009452411.1 | -
3-oxoacyl-[acyl-carrier-protein] synthase (n-C10:0) | H+ + Malonyl-[acyl-carrier protein] + Octanoyl-ACP (n-C8:0ACP) => 3-Oxodecanoyl-[acyl-carrier protein] + Acyl carrier protein + CO2 | cytosol | 2.3.1.86 | WP_009449433.1 or WP_009450158.1 or WP_009450249.1 or WP_009451037.1 or WP_040671926.1 | -
3-oxoacyl-[acyl-carrier-protein] reductase (n-C10:0) | 3-Oxodecanoyl-[acyl-carrier protein] + H+ + Nicotinamide adenine dinucleotide phosphate - reduced <=> (R)-3-Hydroxydecanoyl-[acyl-carrier protein] + Nicotinamide adenine dinucleotide phosphate | cytosol | 2.3.1.86 | WP_009449345.1 or WP_009450251.1 or WP_009450834.1 or WP_009451424.1 or WP_009451966.1 or WP_009452885.1 | -
3-hydroxyacyl-[acyl-carrier-protein] dehydratase (n-C10:0) | (R)-3-Hydroxydecanoyl-[acyl-carrier protein] => H2O + Trans-Dec-2-enoyl-[acyl-carrier protein] | cytosol | 4.2.1.59 | WP_009449432.1 or WP_009755889.1 | -
Enoyl-[acyl-carrier-protein] reductase (NADH) (n-C10:0) | H+ + Nicotinamide adenine dinucleotide - reduced + Trans-Dec-2-enoyl-[acyl-carrier protein] => Decanoyl-ACP (n-C10:0ACP) + Nicotinamide adenine dinucleotide | cytosol | 2.3.1.- | WP_009449434.1 or WP_009451375.1 or WP_009452411.1 | -
3-oxoacyl-[acyl-carrier-protein] synthase (n-C12:0) | Decanoyl-ACP (n-C10:0ACP) + H+ + Malonyl-[acyl-carrier protein] => 3-Oxododecanoyl-[acyl-carrier protein] + Acyl carrier protein + CO2 | cytosol | 2.3.1.86 | WP_009449433.1 or WP_009450158.1 or WP_009450249.1 or WP_009451037.1 or WP_040671926.1 | -
3-oxoacyl-[acyl-carrier-protein] reductase (n-C12:0) | 3-Oxododecanoyl-[acyl-carrier protein] + H+ + Nicotinamide adenine dinucleotide phosphate - reduced <=> (R)-3-Hydroxydodecanoyl-[acyl-carrier protein] + Nicotinamide adenine dinucleotide phosphate | cytosol | 2.3.1.86 | WP_009449345.1 or WP_009450251.1 or WP_009450834.1 or WP_009451424.1 or WP_009451966.1 or WP_009452885.1 | -
3-hydroxyacyl-[acyl-carrier-protein] dehydratase (n-C12:0) | (R)-3-Hydroxydodecanoyl-[acyl-carrier protein] => H2O + Trans-Dodec-2-enoyl-[acyl-carrier protein] | cytosol | 4.2.1.59 | WP_009449432.1 or WP_009755889.1 | -
Enoyl-[acyl-carrier-protein] reductase (NADH) (n-C12:0) | H+ + Nicotinamide adenine dinucleotide - reduced + Trans-Dodec-2-enoyl-[acyl-carrier protein] => Dodecanoyl-ACP (n-C12:0ACP) + Nicotinamide adenine dinucleotide | cytosol | 2.3.1.- | WP_009449434.1 or WP_009451375.1 or WP_009452411.1 | -
3-oxoacyl-[acyl-carrier-protein] synthase (n-C14:0) | Dodecanoyl-ACP (n-C12:0ACP) + H+ + Malonyl-[acyl-carrier protein] => 3-Oxotetradecanoyl-[acyl-carrier protein] + Acyl carrier protein + CO2 | cytosol | 2.3.1.86 | WP_009449433.1 or WP_009450158.1 or WP_009450249.1 or WP_009451037.1 or WP_040671926.1 | -
3-oxoacyl-[acyl-carrier-protein] reductase (n-C14:0) | 3-Oxotetradecanoyl-[acyl-carrier protein] + H+ + Nicotinamide adenine dinucleotide phosphate - reduced <=> (R)-3-Hydroxytetradecanoyl-[acyl-carrier protein] + Nicotinamide adenine dinucleotide phosphate | cytosol | 2.3.1.86 | WP_009449345.1 or WP_009450251.1 or WP_009450834.1 or WP_009451424.1 or WP_009451966.1 or WP_009452885.1 | -
3-hydroxyacyl-[acyl-carrier-protein] dehydratase (n-C14:0) | (R)-3-Hydroxytetradecanoyl-[acyl-carrier protein] => H2O + Trans-Tetradec-2-enoyl-[acyl-carrier protein] | cytosol | 4.2.1.59 | WP_009449432.1 or WP_009755889.1 | -
Enoyl-[acyl-carrier-protein] reductase (NADH) (n-C14:0) | H+ + Nicotinamide adenine dinucleotide - reduced + Trans-Tetradec-2-enoyl-[acyl-carrier protein] => Myristoyl-ACP (n-C14:0ACP) + Nicotinamide adenine dinucleotide | cytosol | 2.3.1.- | WP_009449434.1 or WP_009451375.1 or WP_009452411.1 | -
3-oxoacyl-[acyl-carrier-protein] synthase (n-C16:0) | H+ + Malonyl-[acyl-carrier protein] + Myristoyl-ACP (n-C14:0ACP) => 3-Oxohexadecanoyl-[acyl-carrier protein] + Acyl carrier protein + CO2 | cytosol | 2.3.1.86 | WP_009449433.1 or WP_009450158.1 or WP_009450249.1 or WP_009451037.1 or WP_040671926.1 | -
3-oxoacyl-[acyl-carrier-protein] reductase (n-C16:0) | 3-Oxohexadecanoyl-[acyl-carrier protein] + H+ + Nicotinamide adenine dinucleotide phosphate - reduced <=> R-3-hydroxypalmitoyl-[acyl-carrier protein] + Nicotinamide adenine dinucleotide phosphate | cytosol | 2.3.1.86 | WP_009449345.1 or WP_009450251.1 or WP_009450834.1 or WP_009451424.1 or WP_009451966.1 or WP_009452885.1 | -
3-hydroxyacyl-[acyl-carrier-protein] dehydratase (n-C16:0) | R-3-hydroxypalmitoyl-[acyl-carrier protein] => H2O + Trans-Hexadec-2-enoyl-[acyl-carrier protein] | cytosol | 4.2.1.59 | WP_009449432.1 or WP_009755889.1 | -
Enoyl-[acyl-carrier-protein] reductase (NADH) (n-C16:0) | H+ + Nicotinamide adenine dinucleotide - reduced + Trans-Hexadec-2-enoyl-[acyl-carrier protein] => Nicotinamide adenine dinucleotide + Palmitoyl-ACP (n-C16:0ACP) | cytosol | 1.3.1.9 | WP_009449434.1 or WP_009451375.1 or WP_009452411.1 | -
3-oxoacyl-[acyl-carrier-protein] synthase (n-C18:0) | H+ + Malonyl-[acyl-carrier protein] + Palmitoyl-ACP (n-C16:0ACP) => 3-Oxooctadecanoyl-[acyl-carrier protein] + Acyl carrier protein + CO2 | cytosol | 2.3.1.41 | WP_009449433.1 or WP_009450158.1 or WP_009450249.1 or WP_009451037.1 or WP_040671926.1 | -
3-oxoacyl-[acyl-carrier-protein] reductase (n-C18:0) | 3-Oxooctadecanoyl-[acyl-carrier protein] + H+ + Nicotinamide adenine dinucleotide phosphate - reduced <=> (R)-3-Hydroxyoctadecanoyl-[acyl-carrier protein] + Nicotinamide adenine dinucleotide phosphate | cytosol | 1.1.1.100 | WP_009449345.1 or WP_009450251.1 or WP_009450834.1 or WP_009451424.1 or WP_009451966.1 or WP_009452885.1 | -
3-hydroxyacyl-[acyl-carrier-protein] dehydratase (n-C18:0) | (R)-3-Hydroxyoctadecanoyl-[acyl-carrier protein] => H2O + Trans-octadec-2-enoyl-[acyl-carrier protein] | cytosol | 4.2.1.61 | WP_009449432.1 or WP_009755889.1 | -
Enoyl-[acyl-carrier-protein] reductase (NADH) (n-C18:0) | H+ + Nicotinamide adenine dinucleotide - reduced + Trans-octadec-2-enoyl-[acyl-carrier protein] => Nicotinamide adenine dinucleotide + Octadecanoyl-ACP (n-C18:0ACP) | cytosol | 1.3.1.9 | WP_009449434.1 or WP_009451375.1 or WP_009452411.1 | -
Enoyl-[acyl-carrier-protein] reductase (NADPH) (n-C18:0) | H+ + Nicotinamide adenine dinucleotide phosphate - reduced + Trans-octadec-2-enoyl-[acyl-carrier protein] => Nicotinamide adenine dinucleotide phosphate + Octadecanoyl-ACP (n-C18:0ACP) | cytosol | 1.3.1.10 | WP_009449434.1 or WP_009451375.1 | -
Acyl-[acyl-carrier-protein] synthetase (n-C14:0) | Acyl carrier protein + ATP + Tetradecanoate (n-C14:0) => AMP + Myristoyl-ACP (n-C14:0ACP) + Diphosphate | cytosol | 6.2.1.20 | WP_009449878.1 | -
Acyl-[acyl-carrier-protein] synthetase  (n-C14:1) | Acyl carrier protein + ATP + Tetradecenoate (n-C14:1) => AMP + Diphosphate + Cis-tetradec-7-enoyl-[acyl-carrier protein] (n-C14:1) | cytosol | 6.2.1.20 | WP_009449878.1 | -
3-oxoacyl-[acyl-carrier-protein] synthase (n-C16:1) | H+ + Malonyl-[acyl-carrier protein] + Cis-tetradec-7-enoyl-[acyl-carrier protein] (n-C14:1) => 3-oxo-cis-palm-9-eoyl-[acyl-carrier protein] + Acyl carrier protein + CO2 | cytosol | 2.3.1.41 | WP_009449433.1 or WP_009450158.1 or WP_009450249.1 or WP_009451037.1 or WP_040671926.1 | -
3-oxoacyl-[acyl-carrier-protein] reductase (n-C16:1) | 3-oxo-cis-palm-9-eoyl-[acyl-carrier protein] + H+ + Nicotinamide adenine dinucleotide phosphate - reduced => (R)-3-hydroxy-cis-palm-9-eoyl-[acyl-carrier protein] + Nicotinamide adenine dinucleotide phosphate | cytosol | 1.1.1.100 | WP_009449345.1 or WP_009450251.1 or WP_009450834.1 or WP_009451424.1 or WP_009451966.1 or WP_009452885.1 | -
3-hydroxyacyl-[acyl-carrier-protein] dehydratase (n-C16:1) | (R)-3-hydroxy-cis-palm-9-eoyl-[acyl-carrier protein] => H2O + Trans-3-cis-9-palmitoleoyl-[acyl-carrier protein] | cytosol | 4.2.1.61 | WP_009449432.1 or WP_009755889.1 | -
Enoyl-[acyl-carrier-protein] reductase (NADH) (n-C16:1) | H+ + Nicotinamide adenine dinucleotide - reduced + Trans-3-cis-9-palmitoleoyl-[acyl-carrier protein] => Cis-hexadec-9-enoyl-[acyl-carrier protein] (n-C16:1) + Nicotinamide adenine dinucleotide | cytosol | 1.3.1.9 | WP_009449434.1 or WP_009451375.1 or WP_009452411.1 | -
3-oxoacyl-[acyl-carrier-protein] synthase (n-C18:1) | H+ + Cis-hexadec-9-enoyl-[acyl-carrier protein] (n-C16:1) + Malonyl-[acyl-carrier protein] => 3-oxo-cis-vacc-11-enoyl-[acyl-carrier protein] + Acyl carrier protein + CO2 | cytosol | 2.3.1.179 | WP_009449433.1 or WP_009450158.1 or WP_009450249.1 or WP_009451037.1 or WP_040671926.1 | -
3-oxoacyl-[acyl-carrier-protein] reductase (n-C18:1) | 3-oxo-cis-vacc-11-enoyl-[acyl-carrier protein] + H+ + Nicotinamide adenine dinucleotide phosphate - reduced => (R)-3-hydroxy-cis-vacc-11-enoyl-[acyl-carrier protein] + Nicotinamide adenine dinucleotide phosphate | cytosol | 1.1.1.100 | WP_009449345.1 or WP_009450251.1 or WP_009450834.1 or WP_009451424.1 or WP_009451966.1 or WP_009452885.1 | -
3-hydroxyacyl-[acyl-carrier-protein] dehydratase (n-C18:1) | (R)-3-hydroxy-cis-vacc-11-enoyl-[acyl-carrier protein] => H2O + Trans-3-cis-11-vacceoyl-[acyl-carrier protein] | cytosol | 4.2.1.61 | WP_009449432.1 or WP_009755889.1 | -
Enoyl-[acyl-carrier-protein] reductase (NADH) (n-C18:1) | H+ + Nicotinamide adenine dinucleotide - reduced + Trans-3-cis-11-vacceoyl-[acyl-carrier protein] => Nicotinamide adenine dinucleotide + Cis-octadec-11-enoyl-[acyl-carrier protein] (n-C18:1) | cytosol | 1.3.1.9 | WP_009449434.1 or WP_009451375.1 or WP_009452411.1 | -
Enoyl-[acyl-carrier-protein] reductase (NADPH) (n-C18:1) | H+ + Nicotinamide adenine dinucleotide phosphate - reduced + Trans-3-cis-11-vacceoyl-[acyl-carrier protein] => Nicotinamide adenine dinucleotide phosphate + Cis-octadec-11-enoyl-[acyl-carrier protein] (n-C18:1) | cytosol | 1.3.1.10 | WP_009449434.1 or WP_009451375.1 | -
Acyl-[acyl-carrier-protein] synthetase  (n-C16:0) | Acyl carrier protein + ATP + Hexadecanoate (n-C16:0) => AMP + Palmitoyl-ACP (n-C16:0ACP) + Diphosphate | cytosol | 6.2.1.20 | WP_009449878.1 | -
Acyl-[acyl-carrier-protein] synthetase  (n-C16:1) | Acyl carrier protein + ATP + Hexadecenoate (n-C16:1) => AMP + Cis-hexadec-9-enoyl-[acyl-carrier protein] (n-C16:1) + Diphosphate | cytosol | - | WP_009449878.1 | -
Acyl-[acyl-carrier-protein] synthetase  (n-C18:1) | Acyl carrier protein + ATP + Octadecenoate (n-C18:1) => AMP + Cis-octadec-11-enoyl-[acyl-carrier protein] (n-C18:1) + Diphosphate | cytosol | - | WP_009449878.1 | -
Acyl-[acyl-carrier-protein] synthetase  (n-C18:0) | Acyl carrier protein + ATP + Octadecanoate (n-C18:0) => AMP + Octadecanoyl-ACP (n-C18:0ACP) + Diphosphate | cytosol | 6.2.1.20 | WP_009449878.1 | -
Acyl-[acyl-carrier-protein] synthetase  (n-C12:0) | Acyl carrier protein + ATP + Dodecanoate (n-C12:0) => AMP + Dodecanoyl-ACP (n-C12:0ACP) + Diphosphate | cytosol | 6.2.1. | WP_009449878.1 | -
Acyl-[acyl-carrier-protein] synthetase  (n-C10:0) | Acyl carrier protein + ATP + Decanoate (n-C10:0) => AMP + Decanoyl-ACP (n-C10:0ACP) + Diphosphate | cytosol | 6.2.1.20 | WP_009449878.1 | -
Acyl-[acyl-carrier-protein] synthetase  (n-C8:0) | Acyl carrier protein + ATP + Octanoate (n-C8:0) => AMP + Octanoyl-ACP (n-C8:0ACP) + Diphosphate | cytosol | 6.2.1. | WP_009449878.1 | -
Enoyl-[acyl-carrier-protein] reductase (NADPH) (n-C16:1) | H+ + Nicotinamide adenine dinucleotide phosphate - reduced + Trans-3-cis-9-palmitoleoyl-[acyl-carrier protein] => Cis-hexadec-9-enoyl-[acyl-carrier protein] (n-C16:1) + Nicotinamide adenine dinucleotide phosphate | cytosol | 1.3.1.10 | WP_009449434.1 or WP_009451375.1 | -
Enoyl-[acyl-carrier-protein] reductase (NADPH) (n-C16:0) | H+ + Nicotinamide adenine dinucleotide phosphate - reduced + Trans-Hexadec-2-enoyl-[acyl-carrier protein] => Nicotinamide adenine dinucleotide phosphate + Palmitoyl-ACP (n-C16:0ACP) | cytosol | 1.3.1.10 | WP_009449434.1 or WP_009451375.1 | -
Enoyl-[acyl-carrier-protein] reductase (NADPH) (n-C14:0) | H+ + Nicotinamide adenine dinucleotide phosphate - reduced + Trans-Tetradec-2-enoyl-[acyl-carrier protein] => Myristoyl-ACP (n-C14:0ACP) + Nicotinamide adenine dinucleotide phosphate | cytosol | 2.3.1.86 | WP_009449434.1 or WP_009451375.1 | -
Enoyl-[acyl-carrier-protein] reductase (NADPH) (n-C12:0) | H+ + Nicotinamide adenine dinucleotide phosphate - reduced + Trans-Dodec-2-enoyl-[acyl-carrier protein] => Dodecanoyl-ACP (n-C12:0ACP) + Nicotinamide adenine dinucleotide phosphate | cytosol | 2.3.1.86 | WP_009449434.1 or WP_009451375.1 | -
Enoyl-[acyl-carrier-protein] reductase (NADPH) (n-C10:0) | H+ + Nicotinamide adenine dinucleotide phosphate - reduced + Trans-Dec-2-enoyl-[acyl-carrier protein] => Decanoyl-ACP (n-C10:0ACP) + Nicotinamide adenine dinucleotide phosphate | cytosol | 2.3.1.86 | WP_009449434.1 or WP_009451375.1 | -
Trans-2-decenoyl-ACP isomerase | Trans-Dec-2-enoyl-[acyl-carrier protein] <=> Cis-dec-3-enoyl-[acyl-carrier protein] (n-C10:1) | cytosol | - | WP_009449432.1 or WP_009755889.1 | -
3-oxoacyl-[acyl-carrier-protein] synthase (n-C12:1) | Cis-dec-3-enoyl-[acyl-carrier protein] (n-C10:1) + H+ + Malonyl-[acyl-carrier protein] => 3-oxo-cis-dodec-5-enoyl-[acyl-carrier protein] + Acyl carrier protein + CO2 | cytosol | 2.3.1.41 | WP_009449433.1 or WP_009450158.1 or WP_009450249.1 or WP_009451037.1 or WP_040671926.1 | -
3-oxoacyl-[acyl-carrier-protein] reductase (n-C12:1) | 3-oxo-cis-dodec-5-enoyl-[acyl-carrier protein] + H+ + Nicotinamide adenine dinucleotide phosphate - reduced => (R)-3-hydroxy-cis-dodec-5-enoyl-[acyl-carrier protein] + Nicotinamide adenine dinucleotide phosphate | cytosol | 1.1.1.100 | WP_009449345.1 or WP_009450251.1 or WP_009450834.1 or WP_009451424.1 or WP_009451966.1 or WP_009452885.1 | -
3-hydroxyacyl-[acyl-carrier-protein] dehydratase (n-C12:1) | (R)-3-hydroxy-cis-dodec-5-enoyl-[acyl-carrier protein] => H2O + Trans-3-cis-5-dodecenoyl-[acyl-carrier protein] | cytosol | 4.2.1.61 | WP_009449432.1 or WP_009755889.1 | -
Enoyl-[acyl-carrier-protein] reductase (NADH) (n-C12:1) | H+ + Nicotinamide adenine dinucleotide - reduced + Trans-3-cis-5-dodecenoyl-[acyl-carrier protein] => Cis-dodec-5-enoyl-[acyl-carrier protein] (n-C12:1) + Nicotinamide adenine dinucleotide | cytosol | 1.3.1.9 | WP_009449434.1 or WP_009451375.1 or WP_009452411.1 | -
3-oxoacyl-[acyl-carrier-protein] synthase (n-C14:1) | Cis-dodec-5-enoyl-[acyl-carrier protein] (n-C12:1) + H+ + Malonyl-[acyl-carrier protein] => 3-oxo-cis-myristol-7-eoyl-[acyl-carrier protein] + Acyl carrier protein + CO2 | cytosol | 2.3.1.41 | WP_009449433.1 or WP_009450158.1 or WP_009450249.1 or WP_009451037.1 or WP_040671926.1 | -
3-oxoacyl-[acyl-carrier-protein] reductase (n-C14:1) | 3-oxo-cis-myristol-7-eoyl-[acyl-carrier protein] + H+ + Nicotinamide adenine dinucleotide phosphate - reduced => (R)-3-hydroxy-cis-myristol-7-eoyl-[acyl-carrier protein] + Nicotinamide adenine dinucleotide phosphate | cytosol | 1.1.1.100 | WP_009449345.1 or WP_009450251.1 or WP_009450834.1 or WP_009451424.1 or WP_009451966.1 or WP_009452885.1 | -
3-hydroxyacyl-[acyl-carrier-protein] dehydratase (n-C14:1) | (R)-3-hydroxy-cis-myristol-7-eoyl-[acyl-carrier protein] => H2O + Trans-3-cis-7-myristoleoyl-[acyl-carrier protein] | cytosol | 4.2.1.61 | WP_009449432.1 or WP_009755889.1 | -
Enoyl-[acyl-carrier-protein] reductase (NADH) (n-C14:1) | H+ + Nicotinamide adenine dinucleotide - reduced + Trans-3-cis-7-myristoleoyl-[acyl-carrier protein] => Nicotinamide adenine dinucleotide + Cis-tetradec-7-enoyl-[acyl-carrier protein] (n-C14:1) | cytosol | 1.3.1.9 | WP_009449434.1 or WP_009451375.1 or WP_009452411.1 | -
Enoyl-[acyl-carrier-protein] reductase (NADPH) (n-C14:1) | H+ + Nicotinamide adenine dinucleotide phosphate - reduced + Trans-3-cis-7-myristoleoyl-[acyl-carrier protein] => Nicotinamide adenine dinucleotide phosphate + Cis-tetradec-7-enoyl-[acyl-carrier protein] (n-C14:1) | cytosol | 1.3.1.10 | WP_009449434.1 or WP_009451375.1 | -
Enoyl-[acyl-carrier-protein] reductase (NADPH) (n-C12:1) | H+ + Nicotinamide adenine dinucleotide phosphate - reduced + Trans-3-cis-5-dodecenoyl-[acyl-carrier protein] => Cis-dodec-5-enoyl-[acyl-carrier protein] (n-C12:1) + Nicotinamide adenine dinucleotide phosphate | cytosol | 1.3.1.10 | WP_009449434.1 or WP_009451375.1 | -
Enoyl-[acyl-carrier-protein] reductase (NADPH) (n-C8:0) | H+ + Nicotinamide adenine dinucleotide phosphate - reduced + Trans-Oct-2-enoyl-[acyl-carrier protein] => Nicotinamide adenine dinucleotide phosphate + Octanoyl-ACP (n-C8:0ACP) | cytosol | 2.3.1.86 | WP_009449434.1 or WP_009451375.1 | -
Enoyl-[acyl-carrier-protein] reductase (NADPH) (n-C6:0) | H+ + Nicotinamide adenine dinucleotide phosphate - reduced + Trans-Hex-2-enoyl-[acyl-carrier protein] => Hexanoyl-ACP (n-C6:0ACP) + Nicotinamide adenine dinucleotide phosphate | cytosol | 2.3.1.86 | WP_009449434.1 or WP_009451375.1 | -
Enoyl-[acyl-carrier-protein] reductase (NADPH) (n-C4:0) | But-2-enoyl-[acyl-carrier protein] + H+ + Nicotinamide adenine dinucleotide phosphate - reduced => Butyryl-ACP (n-C4:0ACP) + Nicotinamide adenine dinucleotide phosphate | cytosol | 2.3.1.86 | WP_009449434.1 or WP_009451375.1 | -
D-alanine-D-alanine ligase (reversible) | 2 D-Alanine + ATP <=> ADP + D-Alanyl-D-alanine + H+ + Phosphate | cytosol | 6.3.2.4 | WP_009449581.1 or WP_009450290.1 or WP_009450914.1 | -
UDP-N-acetylmuramoyl-L-alanyl-D-glutamyl-meso-2,6-diaminopimeloyl-D-alanyl-D-alanine synthetase | D-Alanyl-D-alanine + ATP + UDP-N-acetylmuramoyl-L-alanyl-D-gamma-glutamyl-meso-2,6-diaminopimelate => ADP + H+ + Phosphate + UDP-N-acetylmuramoyl-L-alanyl-D-glutamyl-meso-2,6-diaminopimeloyl-D-alanyl-D-alanine | cytosol | 6.3.2.10 | WP_009449588.1 or WP_081581895.1 | -
Phospho-N-acetylmuramoyl-pentapeptide-transferase (meso-2,6-diaminopimelate) | Undecaprenyl phosphate + UDP-N-acetylmuramoyl-L-alanyl-D-glutamyl-meso-2,6-diaminopimeloyl-D-alanyl-D-alanine => Undecaprenyl-diphospho-N-acetylmuramoyl-L-alanyl-D-glutamyl-meso-2,6-diaminopimeloyl-D-alanyl-D-alanine + UMP | cytosol | 2.7.8.13 | WP_009449587.1 | -
UDP-N-acetylglucosamine-N-acetylmuramyl-(pentapeptide)pyrophosphoryl-undecaprenol N-acetylglucosamine transferase | UDP-N-acetyl-D-glucosamine + Undecaprenyl-diphospho-N-acetylmuramoyl-L-alanyl-D-glutamyl-meso-2,6-diaminopimeloyl-D-alanyl-D-alanine => H+ + Undecaprenyl-diphospho-N-acetylmuramoyl-(N-acetylglucosamine)-L-ala-D-glu-meso-2,6-diaminopimeloyl-D-ala-D-ala + UDP | cytosol | 2.4.1.227 | WP_040671920.1 | -
Fatty-acid-CoA ligase (decanoate transport via vectoral Co-A coupling) | ATP [cytosol] + Coenzyme A [cytosol] + Decanoate (n-C10:0) [periplasm] + H+ [periplasm] => AMP [cytosol] + Decanoyl-CoA (n-C10:0CoA) [cytosol] + H+ [cytosol] + Diphosphate [cytosol] | several | - | WP_009449286.1 or WP_009452449.1 or WP_009755952.1 or WP_081581950.1 | -
Fatty-acid-CoA thioesterase (decanoate) | Decanoyl-CoA (n-C10:0CoA) + H2O => Coenzyme A + Decanoate (n-C10:0) + H+ | cytosol | 3.1.2.2 | WP_009452312.1 | -
Fatty-acid-CoA ligase (dodecanoate transport via vectoral Co-A coupling) | ATP [cytosol] + Coenzyme A [cytosol] + Dodecanoate (n-C12:0) [periplasm] + H+ [periplasm] => AMP [cytosol] + Dodecanoyl-CoA (n-C12:0CoA) [cytosol] + H+ [cytosol] + Diphosphate [cytosol] | several | - | WP_009449286.1 or WP_009452449.1 or WP_009755952.1 or WP_081581950.1 | -
Fatty-acid-CoA thioesterase (dodecanoate) | Dodecanoyl-CoA (n-C12:0CoA) + H2O => Coenzyme A + Dodecanoate (n-C12:0) + H+ | cytosol | 3.1.2.2 | WP_009452312.1 | -
Fatty-acid-CoA ligase (tetradecanoate transport via vectoral Co-A coupling) | ATP [cytosol] + Coenzyme A [cytosol] + H+ [periplasm] + Tetradecanoate (n-C14:0) [periplasm] => AMP [cytosol] + H+ [cytosol] + Diphosphate [cytosol] + Tetradecanoyl-CoA (n-C14:0CoA) [cytosol] | several | - | WP_009449286.1 or WP_009452449.1 or WP_009755952.1 or WP_081581950.1 | -
Fatty-acid-CoA thioesterase (tetradecanoate) | H2O + Tetradecanoyl-CoA (n-C14:0CoA) => Coenzyme A + H+ + Tetradecanoate (n-C14:0) | cytosol | 3.1.2.2 | WP_009451477.1 or WP_009452312.1 | -
Fatty-acid-CoA ligase (tetradecenoate transport via vectoral Co-A coupling) | ATP [cytosol] + Coenzyme A [cytosol] + H+ [periplasm] + Tetradecenoate (n-C14:1) [periplasm] => AMP [cytosol] + H+ [cytosol] + Diphosphate [cytosol] + Tetradecenoyl-CoA (n-C14:1CoA) [cytosol] | several | - | WP_009449286.1 or WP_009755952.1 or WP_081581950.1 | -
Fatty-acid-CoA thioesterase (tetradecenoate) | H2O + Tetradecenoyl-CoA (n-C14:1CoA) => Coenzyme A + H+ + Tetradecenoate (n-C14:1) | cytosol | - | WP_009452312.1 | -
Fatty-acid-CoA ligase (hexadecanoate transport via vectoral Co-A coupling) | ATP [cytosol] + Coenzyme A [cytosol] + H+ [periplasm] + Hexadecanoate (n-C16:0) [periplasm] => AMP [cytosol] + H+ [cytosol] + Palmitoyl-CoA (n-C16:0CoA) [cytosol] + Diphosphate [cytosol] | several | - | WP_009449286.1 or WP_009452449.1 or WP_009755952.1 or WP_081581950.1 | -
Fatty-acid-CoA thioesterase (hexadecanoate) | H2O + Palmitoyl-CoA (n-C16:0CoA) => Coenzyme A + H+ + Hexadecanoate (n-C16:0) | cytosol | 3.1.2.22 | WP_009451477.1 or WP_009452312.1 | -
Fatty-acid-CoA ligase (hexadecenoate transport via vectoral Co-A coupling) | ATP [cytosol] + Coenzyme A [cytosol] + H+ [periplasm] + Hexadecenoate (n-C16:1) [periplasm] => AMP [cytosol] + H+ [cytosol] + Hexadecenoyl-CoA (n-C16:1CoA) [cytosol] + Diphosphate [cytosol] | several | - | WP_009449286.1 or WP_009755952.1 or WP_081581950.1 | -
Fatty-acid-CoA thioesterase (hexadecenoate) | H2O + Hexadecenoyl-CoA (n-C16:1CoA) => Coenzyme A + H+ + Hexadecenoate (n-C16:1) | cytosol | - | WP_009451477.1 or WP_009452312.1 | -
Fatty-acid-CoA ligase (octadecanoate transport via vectoral Co-A coupling) | ATP [cytosol] + Coenzyme A [cytosol] + H+ [periplasm] + Octadecanoate (n-C18:0) [periplasm] => AMP [cytosol] + H+ [cytosol] + Diphosphate [cytosol] + Stearoyl-CoA (n-C18:0CoA) [cytosol] | several | - | WP_009449286.1 or WP_009755952.1 or WP_081581950.1 | -
Fatty-acid-CoA thioesterase (octadecanoate) | H2O + Stearoyl-CoA (n-C18:0CoA) => Coenzyme A + H+ + Octadecanoate (n-C18:0) | cytosol | 3.1.2.2 | WP_009452312.1 | -
Fatty-acid-CoA ligase (octadecenoate transport via vectoral Co-A coupling) | ATP [cytosol] + Coenzyme A [cytosol] + H+ [periplasm] + Octadecenoate (n-C18:1) [periplasm] => AMP [cytosol] + H+ [cytosol] + Octadecenoyl-CoA (n-C18:1CoA) [cytosol] + Diphosphate [cytosol] | several | - | WP_009449286.1 or WP_009755952.1 or WP_081581950.1 | -
Fatty-acid-CoA thioesterase (octadecenoate) | H2O + Octadecenoyl-CoA (n-C18:1CoA) => Coenzyme A + H+ + Octadecenoate (n-C18:1) | cytosol | - | WP_009452312.1 | -
Fatty-acid-CoA ligase (hexanoate transport via vectoral Co-A coupling) | ATP [cytosol] + Coenzyme A [cytosol] + H+ [periplasm] + Hexanoate (n-C6:0) [periplasm] => AMP [cytosol] + H+ [cytosol] + Hexanoyl-CoA (n-C6:0CoA) [cytosol] + Diphosphate [cytosol] | several | - | WP_009449286.1 or WP_009452449.1 or WP_009755952.1 or WP_081581950.1 | -
Fatty-acid-CoA thioesterase (hexanoate) | H2O + Hexanoyl-CoA (n-C6:0CoA) => Coenzyme A + H+ + Hexanoate (n-C6:0) | cytosol | - | WP_009452312.1 | -
Fatty-acid-CoA ligase (octanoate transport via vectoral Co-A coupling) | ATP [cytosol] + Coenzyme A [cytosol] + H+ [periplasm] + Octanoate (n-C8:0) [periplasm] => AMP [cytosol] + H+ [cytosol] + Octanoyl-CoA (n-C8:0CoA) [cytosol] + Diphosphate [cytosol] | several | - | WP_009449286.1 or WP_009452449.1 or WP_009755952.1 or WP_081581950.1 | -
Fatty-acid-CoA thioesterase (octanoate) | H2O + Octanoyl-CoA (n-C8:0CoA) => Coenzyme A + H+ + Octanoate (n-C8:0) | cytosol | - | WP_009452312.1 | -
Glucosamine-1-phosphate N-acetyltransferase | Acetyl-CoA + D-Glucosamine 1-phosphate => N-Acetyl-D-glucosamine 1-phosphate + Coenzyme A + H+ | cytosol | 2.3.1.157 | WP_009755864.1 | -
UDP-N-acetylglucosamine diphosphorylase | N-Acetyl-D-glucosamine 1-phosphate + H+ + UTP => Diphosphate + UDP-N-acetyl-D-glucosamine | cytosol | 2.7.7.23 | WP_009755864.1 | -
UDP-N-acetylglucosamine 1-carboxyvinyltransferase | Phosphoenolpyruvate + UDP-N-acetyl-D-glucosamine => Phosphate + UDP-N-acetyl-3-O-(1-carboxyvinyl)-D-glucosamine | cytosol | 2.5.1.7 | WP_009451872.1 or WP_040673091.1 | -
UDP-N-acetylenolpyruvoylglucosamine reductase | H+ + Nicotinamide adenine dinucleotide phosphate - reduced + UDP-N-acetyl-3-O-(1-carboxyvinyl)-D-glucosamine => Nicotinamide adenine dinucleotide phosphate + UDP-N-acetylmuramate | cytosol | 1.3.1.98 | WP_040671919.1 | -
UDP-N-acetylmuramoyl-L-alanine synthetase | L-Alanine + ATP + UDP-N-acetylmuramate => ADP + H+ + Phosphate + UDP-N-acetylmuramoyl-L-alanine | cytosol | 6.3.2.8 | WP_009449583.1 | -
UDP-N-acetylmuramoyl-L-alanyl-D-glutamate synthetase | ATP + D-Glutamate + UDP-N-acetylmuramoyl-L-alanine => ADP + H+ + Phosphate + UDP-N-acetylmuramoyl-L-alanyl-D-glutamate | cytosol | 6.3.2.9 | WP_009449586.1 | -
UDP-N-acetylmuramoyl-L-alanyl-D-glutamyl-meso-2,6-diaminopimelate synthetase | Meso-2,6-Diaminoheptanedioate + ATP + UDP-N-acetylmuramoyl-L-alanyl-D-glutamate => ADP + H+ + Phosphate + UDP-N-acetylmuramoyl-L-alanyl-D-gamma-glutamyl-meso-2,6-diaminopimelate | cytosol | 6.3.2.13 | WP_009449589.1 | -
UTP-glucose-1-phosphate uridylyltransferase (irreversible) | D-Glucose 1-phosphate + H+ + UTP => Diphosphate + UDPglucose | cytosol | 2.7.7.9 | WP_009450345.1 | -
Glutamine-fructose-6-phosphate transaminase | D-Fructose 6-phosphate + L-Glutamine => D-Glucosamine 6-phosphate + L-Glutamate | cytosol | 2.6.1.16 | WP_009451040.1 or WP_009755863.1 | -
Phosphoglucosamine mutase | D-Glucosamine 1-phosphate <=> D-Glucosamine 6-phosphate | cytosol | 5.4.2.10 | WP_009451016.1 | -
Glutamate racemase | D-Glutamate <=> L-Glutamate | cytosol | 5.1.1.3 | WP_009450892.1 or WP_009451789.1 | -
Murein D,D-carboxypeptidase (murein5px4p) (periplasm) | H2O + Two disacharide linked murein units, pentapeptide crosslinked tetrapeptide (A2pm->D-ala) (middle of chain) => D-Alanine + Two disacharide linked murein units, tetrapeptide corsslinked tetrapeptide (A2pm->D-ala) (middle of chain) | extracellular space | 3.4.16.4 | WP_009755909.1 | -
Murein D,D-carboxypeptidase (murein5px4px4p) (periplasm) | H2O + Three disacharide linked murein units (pentapeptide crosslinked tetrapeptide (A2pm->D-ala) tetrapeptide corsslinked tetrapeptide (A2pm->D-ala)) (middle of chain) => D-Alanine + Three disacharide linked murein units (tetrapeptide crosslinked tetrapeptide (A2pm->D-ala) & tetrapeptide corsslinked tetrapeptide (A2pm->D-ala)) (middle of chain) | extracellular space | 3.4.16.4 | WP_009755909.1 | -
Murein D,D-carboxypeptidase (murein5p5p) (periplasm) | H2O + Two linked disacharide pentapeptide murein units (uncrosslinked, middle of chain) => D-Alanine + Two linked disacharide pentapeptide and tetrapeptide murein units (uncrosslinked, middle of chain) | extracellular space | 3.4.16.4 | WP_009755909.1 | -
Murein D,D-carboxypeptidase (murein5p4p) (periplasm) | H2O + Two linked disacharide pentapeptide and tetrapeptide murein units (uncrosslinked, middle of chain) => D-Alanine + Two linked disacharide tetrapeptide murein units (uncrosslinked, middle of chain) | extracellular space | 3.4.16.4 | WP_009755909.1 | -
Murein D,D-carboxypeptidase (murein5p3p) (periplasm) | H2O + Two linked disacharide pentapeptide and tripeptide murein units (uncrosslinked, middle of chain) => D-Alanine + Two linked disacharide tetrapeptide and tripeptide murein units (uncrosslinked, middle of chain) | extracellular space | 3.4.16.4 | WP_009755909.1 | -
Myo-inositol 1-phosphatase | H2O + 1D-myo-Inositol 1-phosphate => Myo-Inositol + Phosphate | cytosol | 3.1.3.25 | WP_009450893.1 or WP_009451607.1 | -
Undecaprenyl-diphosphatase | H2O + Undecaprenyl diphosphate => H+ + Phosphate + Undecaprenyl phosphate | cytosol | - | WP_009450948.1 | -
GDP-mannose phyrophosphatase | GDP-D-mannose + H2O => GMP + 2 H+ + D-Mannose 1-phosphate | cytosol | 3.6.1.21 | - | -
Mannose-1-phosphate guanylyltransferase (GDP) | GDP + H+ + D-Mannose 1-phosphate => GDP-D-mannose + Phosphate | cytosol | 2.7.7.22 | WP_009451320.1 | -

Genes: WP_009449432.1, WP_009755889.1, WP_009449345.1, WP_009450251.1, WP_009450834.1, WP_009451424.1, WP_009451966.1, WP_009452885.1, WP_009449433.1, WP_009450158.1, WP_009450249.1, WP_009451037.1, WP_040671926.1, WP_009449878.1, WP_009449581.1, WP_009450290.1, WP_009450914.1, WP_009449434.1, WP_009451375.1, WP_009452411.1, WP_009452312.1, WP_009451477.1, WP_009449286.1, WP_009452449.1, WP_009755952.1, WP_081581950.1, WP_009755864.1, WP_009450345.1, WP_009451040.1, WP_009755863.1, WP_009450892.1, WP_009451789.1, WP_009451320.1, WP_009755909.1, WP_009450893.1, WP_009451607.1, WP_009449587.1, WP_009451016.1, WP_009449589.1, WP_009451872.1, WP_040673091.1, WP_040671920.1, WP_009449586.1, WP_009449583.1, WP_040671919.1, WP_009450948.1, WP_009449588.1, WP_081581895.1

Subsystem: Cell Envelope Biosynthesis